Anaplerotic Reactions in Paraburkholderia rhizoxinica HKI 454
Subsystem of EMBL GEMs Paraburkholderia rhizoxinica HKI 454, a genome-scale metabolic model of Paraburkholderia rhizoxinica HKI 454. It holds 6 reactions and 7 genes.
The model file names no subsystems; reactions are grouped by the subsystem or pathway that their identifiers have in BiGG, VMH, KEGG or MetaCyc, so a group may be only a fragment of its pathway.

- Isocitrate -> Glyoxylate + Succinate in the cytosol. Isocitrate lyase (EC 4.1.3.1), encoded by WP_013428678.1.
- L-Malate + NADP+ -> CO2 + NADPH + Pyruvate in the cytosol. Malic enzyme (NADP) (EC 1.1.1.40), encoded by WP_041752977.1 or WP_041753013.1.
- H2O + Diphosphate -> H+ + 2 Phosphate in the cytosol. Inorganic diphosphatase (EC 3.6.1.1), encoded by WP_013434386.1 or WP_013434621.1.
- H2O + Inorganic triphosphate -> H+ + Phosphate + Diphosphate in the cytosol. Inorganic triphosphatase (EC 3.6.1.25), encoded by WP_013434621.1.
- CO2 + H2O + Phosphoenolpyruvate -> H+ + Oxaloacetate + Phosphate in the cytosol. Phosphoenolpyruvate carboxylase (EC 4.1.1.31), encoded by WP_041754060.1.
- ATP + Oxaloacetate -> ADP + CO2 + Phosphoenolpyruvate in the cytosol. Phosphoenolpyruvate carboxykinase (EC 4.1.1.49), encoded by WP_041753935.1.

Genes: WP_013428678.1, WP_041752977.1, WP_041753013.1, WP_013434386.1, WP_013434621.1, WP_041754060.1, WP_041753935.1